Lipopolysaccharide biosynthesis in Acinetobacter larvae

Class: Bacterial outer membrane biogenesis. Proteins placed by automatic annotation (unreviewed entries).

Member: 3-deoxy-8-phosphooctulonate synthase (EC 2.5.1.55). Genes: kdsA (BFG52_06960, A0A1B2LYV2)
  D-arabinose 5-phosphate + phosphoenolpyruvate + H2O = 3-deoxy-alpha-D-manno-2-octulosonate-8-phosphate + phosphate [RHEA:14053]
Member: Kdo2-lipid IVA acyltransferase (EC 2.3.1.241). Genes: lpxL (BFG52_01815, A0A1B2LWR7)
  an alpha-Kdo-(2->4)-alpha-Kdo-(2->6)-lipid IVA + a fatty acyl-[ACP] = an alpha-Kdo-(2->4)-alpha-Kdo-(2->6)-(acyl)-lipid IVA + holo-[ACP] [RHEA:69396]
